Pathway: Tryptophan metabolism - Azospirillum baldaniorum Sp245
KEGG pathway abs00380
Organism: Azospirillum baldaniorum Sp245 (Prokaryotes > Bacteria > Alphaproteobacteria > Azospirillum)
Genes are placed on KEGG's reference pathway by orthology. The organism may not use every step.
Class: Metabolism > Amino acid metabolism

Reactions:
3-Hydroxyanthranilate => Cinnavalininate. 2 3-Hydroxyanthranilate + 4 Oxygen <=> Cinnavalininate + 2 Superoxide + 2 Hydrogen peroxide + 2 H+ (R02670, EC 1.11.1.6). Catalysed by catalase: katA (AZOBR_20017), katA (AZOBR_p440183).
Indolepyruvate => Indole-3-acetaldehyde. Indolepyruvate <=> Indole-3-acetaldehyde + CO2 (R01974, EC 4.1.1.74). Catalysed by indolepyruvate decarboxylase: ipdC (AZOBR_40354).
Indole-3-acetaldehyde => Indole-3-acetate. Indole-3-acetaldehyde + NAD+ + H2O <=> Indole-3-acetate + NADH + H+ (R02678, EC 1.2.1.3). Catalysed by aldehyde dehydrogenase (NAD+): alDH2B (AZOBR_p310175), AZOBR_p340076, AZOBR_p440112.
(Indol-3-yl)acetamide => Indole-3-acetate. (Indol-3-yl)acetamide + H2O <=> Indole-3-acetate + Ammonia (R03096, EC 3.5.1.4). Catalysed by amidase: AZOBR_190025, AZOBR_p210123, AZOBR_p310148.
3-Indoleacetonitrile => Indole-3-acetate. 3-Indoleacetonitrile + 2 H2O <=> Indole-3-acetate + Ammonia (R03093, EC 3.5.5.1). Catalysed by nitrilase: nitA (AZOBR_p350044).
3-Indoleacetonitrile => (Indol-3-yl)acetamide. (Indol-3-yl)acetamide <=> 3-Indoleacetonitrile + H2O (R04020, EC 4.2.1.84). Catalysed by nitrile hydratase subunit alpha: nthA (AZOBR_p310181); nitrile hydratase subunit beta: AZOBR_p310180.
2-Oxoadipate => Glutaryl-CoA. 2-Oxoadipate + CoA + NAD+ <=> Glutaryl-CoA + CO2 + NADH + H+ (R01933, EC 1.2.1.-). Catalysed by dihydrolipoyl dehydrogenase: lpdA (AZOBR_40292), lpdA (AZOBR_p110002); 2-oxoglutarate dehydrogenase E2 component (dihydrolipoamide succinyltransferase): sucB (AZOBR_200167).
Glutaryl-CoA => Crotonoyl-CoA. Glutaryl-CoA + Electron-transferring flavoprotein <=> Crotonoyl-CoA + Reduced electron-transferring flavoprotein + CO2 (R02488, EC 1.3.8.6). Catalysed by glutaryl-CoA dehydrogenase: gcdH (AZOBR_p1120056).
Crotonoyl-CoA => (S)-3-Hydroxybutanoyl-CoA. (S)-3-Hydroxybutanoyl-CoA <=> Crotonoyl-CoA + H2O (R03026, EC 4.2.1.17). Catalysed by enoyl-CoA hydratase: paaF1 (AZOBR_10280).
Acetoacetyl-CoA => Acetyl-CoA. 2 Acetyl-CoA <=> CoA + Acetoacetyl-CoA (R00238, EC 2.3.1.9). Catalysed by acetyl-CoA C-acetyltransferase: AZOBR_p210010, AZOBR_p210011, AZOBR_p270122, atoB (AZOBR_p330145), phbA (AZOBR_p440018).
5-Hydroxyindoleacetaldehyde => 5-Hydroxyindoleacetate. 5-Hydroxyindoleacetaldehyde + NAD+ + H2O <=> 5-Hydroxyindoleacetate + H+ + NADH (R04903, EC 1.2.1.3). Catalysed by aldehyde dehydrogenase (NAD+): alDH2B, AZOBR_p340076, AZOBR_p440112.
